Selenop
Organism: Mus musculus (translated from human by orthology)
Evidence: text mining, prediction, high-throughput screens or automatic expansion of pathway diagrams; not curated as such by hand
Identifier: P70274
Protein name: Selenoprotein P

Text-mined or predicted regulation:
- Mta2 (Metastasis-associated protein MTA2) induces transcription of Selenop [ExTRI; PMID 12235003]
- Transcription factors without a cited paper, each regulates transcription of Selenop: Arid2, Cebpg, Foxk2, Mybl2, Nr2f6, Sox13 [ReMap, DoRothEA confidence D]; Ccnt2, Ep300, Gata2, Max, Myc, Tal1, Yy1 [ENCODE-distal]; Cebpa [PAZAR, ReMap, DoRothEA confidence B]; Ctcf, Egr1, Esr1, Fos, Gata3, Stat1 [PAZAR, DoRothEA confidence D]; Foxa1 [ENCODE-proximal, PAZAR, DoRothEA confidence D]; Foxa2, Maff, Mafk, Tbp [ENCODE-proximal]; Foxj2 [JASPAR, ReMap, DoRothEA confidence C]; Hnf4g [ENCODE-proximal, HOCOMOCO, JASPAR, ReMap, DoRothEA confidence C]